Organism: Serpentinimonas maccroryi. Proteins placed by automatic annotation (unreviewed entries).

Sub-pathway: L-cysteine from L-serine
Step 2 of 2: cysteine synthase (EC 2.5.1.47). Genes: cysM (SMCB_0485, A0A060NT50)
  O-acetyl-L-serine + hydrogen sulfide = L-cysteine + acetate [RHEA:14829]

Pathway: L-cysteine biosynthesis (amino-acid biosynthesis) in Serpentinimonas maccroryi.
